# Mismatch repair - Psychroflexus sp. ALD_RP9
KEGG pathway psyd03430
Organism: Psychroflexus sp. ALD_RP9 (Prokaryotes > Bacteria > Bacteroidota > Psychroflexus)
Genes are placed on KEGG's reference pathway by orthology. The organism may not use every step.
Only part of this genome's gene assignments is listed here.
Class: Genetic Information Processing > Replication and repair

[Genes]
ligA (IMZ30_01600): NAD-dependent DNA ligase LigA [K01972; EC 6.5.1.2]
dnaE (IMZ30_03760): DNA polymerase III subunit alpha [K02337; EC 2.7.7.7]
dnaN (IMZ30_10985): DNA polymerase III subunit beta [K02338; EC 2.7.7.7]
holA (IMZ30_09690): DNA polymerase III subunit delta [K02340; EC 2.7.7.7]
IMZ30_05315: DNA polymerase III subunit delta' [K02341; EC 2.7.7.7]
IMZ30_08370: 3'-5' exonuclease [K02342; EC 2.7.7.7]
IMZ30_10160: GIY-YIG nuclease family protein [K02342; EC 2.7.7.7]
IMZ30_08920: DNA polymerase III subunit gamma/tau [K02343; EC 2.7.7.7]
ssb (IMZ30_05695): single-strand DNA-binding protein [K03111]
ssb (IMZ30_05930): single-strand DNA-binding protein [K03111]
mutS (IMZ30_11765): DNA mismatch repair protein MutS [K03555]
mutL (IMZ30_01790): DNA mismatch repair protein MutL [K03572]
IMZ30_00560: UvrD-helicase domain-containing protein [K03657; EC 5.6.2.4]
IMZ30_00635: DNA mismatch repair protein MutS [K07456]
recJ (IMZ30_03880): single-stranded-DNA-specific exonuclease [K07462; EC 3.1.-.-]
